# Peroxisome - yeast - Colletotrichum lupini
KEGG pathway clup04149
Organism: Colletotrichum lupini (Eukaryotes > Fungi > Ascomycetes > Sordariomycetes)
Derived from the reference map by orthology, which does not show that the pathway is active here.
Only part of this genome's gene assignments is listed here.
Class: Cellular Processes > Transport and catabolism

[Genes]
CLUP02_11743: glycerol-3-phosphate dehydrogenase [K00006; EC 1.1.1.8]
CLUP02_03575: malate dehydrogenase [K00026; EC 1.1.1.37]
CLUP02_07003: malate dehydrogenase [K00026; EC 1.1.1.37]
CLUP02_15872: malate dehydrogenase [K00026; EC 1.1.1.37]
CLUP02_10555: isocitrate dehydrogenase [K00031; EC 1.1.1.42]
CLUP02_11757: acyl-CoA oxidase [K00232; EC 1.3.3.6]
CLUP02_01525: glutathione-disulfide reductase [K00383; EC 1.8.1.7]
CLUP02_14337: kynurenine 3-monooxygenase [K00486; EC 1.14.13.9]
CLUP02_01076: choline/Carnitine O-acyltransferase [K00624; EC 2.3.1.7]
CLUP02_14862: choline/Carnitine O-acyltransferase [K00624; EC 2.3.1.7]
CLUP02_10432: anion-transporting ATPase [K01551; EC 7.3.2.7, 7.3.-.-]
CLUP02_08604: malate synthase [K01638; EC 2.3.3.9]
CLUP02_00684: citrate synthase [K01647; EC 2.3.3.1]
CLUP02_09417: 2-methylcitrate synthase [K01647; EC 2.3.3.1]
CLUP02_15099: citrate synthase [K01647; EC 2.3.3.1]
CLUP02_16843: uncharacterized protein [K01647; EC 2.3.3.1]
CLUP02_07655: homoaconitase [K01705; EC 4.2.1.36]
CLUP02_00404: AMP-binding enzyme [K01897; EC 6.2.1.3]
CLUP02_00688: AMP-binding enzyme [K01897; EC 6.2.1.3]
CLUP02_17365: AMP-binding enzyme [K01897; EC 6.2.1.3]
CLUP02_03311: catalase [K03781; EC 1.11.1.6]
CLUP02_04116: catalase [K03781; EC 1.11.1.6]
CLUP02_04518: catalase [K03781; EC 1.11.1.6]
CLUP02_17054: catalase [K03781; EC 1.11.1.6]
CLUP02_14690: translocase SEC61 complex gamma subunit [K07342]
CLUP02_15894: acetyl-CoA acetyltransferase [K07513; EC 2.3.1.16]
CLUP02_16388: acetyl-CoA acetyltransferase [K07513; EC 2.3.1.16]
CLUP02_17122: acetyl-CoA acetyltransferase [K07513; EC 2.3.1.16]
CLUP02_13798: protein transporter SEC61 subunit beta [K09481]
CLUP02_03022: enoyl-CoA hydratase/isomerase [K13239; EC 5.3.3.8]
CLUP02_02929: aspartate aminotransferase [K14454; EC 2.6.1.1]
CLUP02_06484: aspartate aminotransferase [K14454; EC 2.6.1.1]
CLUP02_15372: aminotransferase class I and II [K14454; EC 2.6.1.1]
CLUP02_17372: short chain dehydrogenase [K14729; EC 4.2.1.-, 1.1.1.-]
CLUP02_01693: ABC transporter transmembrane region 2 [K15628; EC 7.6.2.4]
CLUP02_13791: ABC transporter transmembrane region 2 [K15628; EC 7.6.2.4]
CLUP02_06167: dynamin central region [K17065; EC 3.6.5.5]
CLUP02_08303: HVA22 family TB2/DP1 protein [K17279]
CLUP02_11096: AMP-binding enzyme [K22133; EC 6.2.1.8]
CLUP02_14604: uncharacterized protein [K22139]
